Organism: Gordonibacter massiliensis (ex Traore et al. 2017). Proteins placed by automatic annotation (unreviewed entries).

Sub-pathway: L-valine from pyruvate
Step 1 of 4: acetolactate synthase (EC 2.2.1.6). Genes: ilvB (H7313_07415, A0A842JCI6), ilvN (H7313_07420, A0A842JHA4)
  2 pyruvate + H(+) = (2S)-2-acetolactate + CO2 [RHEA:25249]
Step 2 of 4: ketol-acid reductoisomerase (NADP(+)) (EC 1.1.1.86); ketol-acid reductoisomerase [NAD(P)(+)] (EC 1.1.1.383). Genes: ilvC (H7313_07425, A0A842JE23)
  (2R)-2,3-dihydroxy-3-methylbutanoate + NADP(+) = (2S)-2-acetolactate + NADPH + H(+) [RHEA:22068]
  (2R,3R)-2,3-dihydroxy-3-methylpentanoate + NADP(+) = (S)-2-ethyl-2-hydroxy-3-oxobutanoate + NADPH + H(+) [RHEA:13493]
Step 3 of 4: dihydroxy-acid dehydratase (EC 4.2.1.9). Genes: ilvD (H7313_07410, A0A842JBD0)
  (2R)-2,3-dihydroxy-3-methylbutanoate = 3-methyl-2-oxobutanoate + H2O [RHEA:24809]
  (2R,3R)-2,3-dihydroxy-3-methylpentanoate = (S)-3-methyl-2-oxopentanoate + H2O [RHEA:27694]
Step 4 of 4: branched-chain-amino-acid transaminase (EC 2.6.1.42). Genes: ilvE (H7313_02195, A0A842JE58)
  L-valine + 2-oxoglutarate = 3-methyl-2-oxobutanoate + L-glutamate [RHEA:24813]
  L-isoleucine + 2-oxoglutarate = (S)-3-methyl-2-oxopentanoate + L-glutamate [RHEA:24801]
  L-leucine + 2-oxoglutarate = 4-methyl-2-oxopentanoate + L-glutamate [RHEA:18321]

Pathway: L-valine biosynthesis (amino-acid biosynthesis) in Gordonibacter massiliensis (ex Traore et al. 2017).
